O2/CO2 exchange in erythrocytes

Organism: Caenorhabditis elegans
Source: Reactome R-CEL-1480926; GO: bicarbonate transport (GO:0015701)

Inferred computationally, by protein orthology, from the curated human pathway; names of forms and residue numbers follow that pathway's proteins.

Parent pathway: Transport of small molecules
Sub-pathways:
- Erythrocytes take up carbon dioxide and release oxygen
- Erythrocytes take up oxygen and release carbon dioxide

References, PMID: 9050246, 19879980, 15491402, 16679072, 10747205, 17573207

Genes (sub-pathways included) (4): abts-4, cah-3, rhr-1, rhr-2